Urea degradation in Acidovorax carolinensis

Class: Nitrogen metabolism. Proteins placed by automatic annotation (unreviewed entries).

Sub-pathway: CO(2) and NH(3) from urea (urease route)
Step 1 of 1: urease (EC 3.5.1.5). Genes: ureC (CBP34_04345, A0A240U0W9), ureB (CBP34_04350, A0A240U110), ureA (CBP34_04360, A0A240U7X5), ureA (CBP36_04830, A0A240UB19), ureB (CBP36_04820, A0A240UB30), ureC (CBP36_04815, A0A240UB36)
  urea + 2 H2O + H(+) = hydrogencarbonate + 2 NH4(+) [RHEA:20557]
